Amino acid metabolism > degradation > gamma-aminobutyrate (GABA)
Oryza alta, MapMan bin assignment (PLAZA 5.0)

Identifier: 4.2.2
Parent bin: Amino acid metabolism > degradation
Child terms with annotated genes: Amino acid metabolism > degradation > gamma-aminobutyrate (GABA) > gamma-aminobutyric acid pyruvate transaminase (11); Amino acid metabolism > degradation > gamma-aminobutyrate (GABA) > succinate formation (2); Amino acid metabolism > degradation > gamma-aminobutyrate (GABA) > gamma-hydroxybutyrate formation (4)

Amino acid metabolism > degradation > gamma-aminobutyrate (GABA) > gamma-aminobutyric acid pyruvate transaminase (11):
GWHGAZTO031418, GWHGAZTO031419, GWHGAZTO031420, GWHGAZTO036297, GWHGAZTO036298, GWHGAZTO036300, GWHGAZTO047153, GWHGAZTO047154, GWHGAZTO081097, GWHGAZTO081098, GWHGAZTO093910

Amino acid metabolism > degradation > gamma-aminobutyrate (GABA) > succinate formation (2):
GWHGAZTO016765, GWHGAZTO068505

Amino acid metabolism > degradation > gamma-aminobutyrate (GABA) > gamma-hydroxybutyrate formation (4):
- GWHGAZTO003478
- GWHGAZTO019072
- GWHGAZTO055840
- GWHGAZTO070690
